Organism: Brassica napus
Source: MapMan bin assignment (PLAZA 5.0)

Genes assigned to this bin (4):
A04p28340, A09p46340, C04p65680, C08p28530

MapMan bin: Cytoskeleton organisation > microtubular network > microtubule dynamics > microtubule (MT) plus-end-tracking > MT plus-end-tracking protein (GPT)
Identifier: 20.1.5.1.2
Parent bin: Cytoskeleton organisation > microtubular network > microtubule dynamics > microtubule (MT) plus-end-tracking
